Organism: Nonomuraea montanisoli. Proteins placed by automatic annotation (unreviewed entries).

Member: purine-nucleoside phosphorylase (EC 2.4.2.1). Genes: HTZ77_29620 (A0A7Y6IDL2)
  a purine D-ribonucleoside + phosphate = a purine nucleobase + alpha-D-ribose 1-phosphate [RHEA:19805]
Member: purine-nucleoside phosphorylase (EC 2.4.2.1). Genes: HTZ77_02300 (A0A7Y6I217)
  a purine 2'-deoxy-D-ribonucleoside + phosphate = a purine nucleobase + 2-deoxy-alpha-D-ribose 1-phosphate [RHEA:36431]

Pathway: purine nucleoside salvage (purine metabolism) in Nonomuraea montanisoli.
